Target: Lce3c
Organism: Mus musculus (translated from human by orthology)
Identifier: Q91V05

Regulation collected from pathway and interaction resources:
Ar (Androgen receptor) regulates transcription of Lce3c [HTRIdb; PMID 20610535]
Trim28 (Transcription intermediary factor 1-beta) regulates transcription of Lce3c [PAZAR; PMID 17542650]
Binding partners, no direction known: Adamtsl4 [HuRI, IntAct; PMID 25416956, 32296183]; Krtap1-3 [HuRI, IntAct; PMID 32296183]; Krtap1-5 [HuRI, IntAct; PMID 32296183]; Krtap10-10 [HuRI, IntAct; PMID 25416956, 32296183]; Krtap10-20 [HuRI, IntAct; PMID 25416956, 32296183]; Krtap10-21 [HuRI, IntAct; PMID 25416956, 32296183]; Krtap10-22 [HuRI, IntAct; PMID 25416956, 32296183]; Krtap10-23 [HuRI, IntAct; PMID 25416956, 32296183]; Krtap10-24 [HuRI, IntAct; PMID 25416956, 32296183]; Krtap10-25 [HuRI, IntAct; PMID 25416956, 32296183]; Krtap10-26 [HuRI, IntAct; PMID 25416956, 32296183]; Krtap10-27 [HuRI, IntAct; PMID 25416956, 32296183]; Krtap10-28 [HuRI, IntAct; PMID 25416956, 32296183]; Krtap10-29 [HuRI, IntAct; PMID 25416956, 32296183]; Krtap10-30 [HuRI, IntAct; PMID 25416956, 32296183]; Krtap10-31 [HuRI, IntAct; PMID 25416956, 32296183]; Krtap10-32 [HuRI, IntAct; PMID 25416956, 32296183]; Krtap10-33 [HuRI, IntAct; PMID 25416956, 32296183]; Krtap10-34 [HuRI, IntAct; PMID 25416956, 32296183]; Krtap10-4 [HuRI, IntAct; PMID 25416956, 32296183]; Krtap4-13 [HuRI, IntAct; PMID 25416956, 32296183]; Krtap4-2 [HuRI, IntAct; PMID 25416956, 32296183]; Krtap4-24 [HuRI, IntAct; PMID 25416956, 32296183]; Krtap4-25 [HuRI, IntAct; PMID 25416956, 32296183]; Krtap4-26 [HuRI, IntAct; PMID 25416956, 32296183]; Krtap4-6 [HuRI, IntAct; PMID 25416956, 32296183]; Krtap4-7 [HuRI, IntAct; PMID 25416956, 32296183]; Krtap5-20 [HuRI, IntAct; PMID 25416956, 32296183]; Krtap5-21 [HuRI, IntAct; PMID 25416956, 32296183]; Krtap5-24 [HuRI, IntAct; PMID 25416956, 32296183]
Binding partners, no direction known: Krtap5-25 [HuRI, IntAct; PMID 25416956, 32296183]; Krtap5-4 [HuRI, IntAct; PMID 25416956, 32296183]; Krtap5-5 [HuRI, IntAct; PMID 25416956, 32296183]; Krtap9-1 [HuRI, IntAct; PMID 25416956, 32296183]; Krtap9-20 [HuRI, IntAct; PMID 25416956, 32296183]; Krtap9-21 [HuRI, IntAct; PMID 25416956, 32296183]; Krtap9-22 [HuRI, IntAct; PMID 25416956, 32296183]; Krtap9-3 [HuRI, IntAct; PMID 32296183]; Mdfi [HuRI, IntAct; PMID 25416956, 32296183]; Spry1 [HuRI, IntAct; PMID 32296183]